MapMan bin: Chromatin organisation > DNA methylation > RNA-independent DNA methylation > DNA chromomethylase (CMT)
Species: Physcomitrium patens
Database: MapMan bin assignment (MapMan store resource 542)
Identifier: 12.5.2.4
Parent bin: Chromatin organisation > DNA methylation > RNA-independent DNA methylation

Genes assigned to this bin (1):
- pp3c6_28720v3.1
